IMP biosynthesis via salvage pathway in Brevinema andersonii

Class: Purine metabolism. Proteins placed by automatic annotation (unreviewed entries).

Sub-pathway: IMP from hypoxanthine
Step 1 of 1: hypoxanthine phosphoribosyltransferase (EC 2.4.2.8). Genes: SAMN02745150_01085 (A0A1I1EJV7)
  IMP + diphosphate = hypoxanthine + 5-phospho-alpha-D-ribose 1-diphosphate [RHEA:17973]
  GMP + diphosphate = guanine + 5-phospho-alpha-D-ribose 1-diphosphate [RHEA:25424]
